A KEGG organism pathway
Organism: Alteromonas ulvae (Prokaryotes > Bacteria > other Gammaproteobacteria > Alteromonas)
Derived from the reference map by orthology, which does not show that the pathway is active here.
Only part of this genome's gene assignments is listed here.

[Interactions and regulation (reference wiring, genes placed by orthology)]
* Key: -> activation, -| inhibition, => induced expression, =| repressed expression, --- binding, -+- dissociation, ..> indirect effect, -/- lost interaction, ... state change.
* Orthophosphate is linked to phoR (relation type not given)
* phoR -> phoB (phosphorylation)
* phoB => ACOJR9_12055 [ALP]/ACOJR9_12060 [ALP]/ACOJR9_13355 [ALP]
* Magnesium cation is linked to ACOJR9_06910 [phoQ] (relation type not given)
* Polymyxin B is linked to ACOJR9_06910 [phoQ] (relation type not given)
* Potassium cation is linked to envZ (relation type not given)
* envZ -> ompR (phosphorylation)
* csrA => ACOJR9_01975 [barA]
* Copper is linked to ACOJR9_09025 [cusS] (relation type not given)
* Ubiquinone/Menaquinone/2-Demethylmenaquinone -| arcB
* Nitrogen is linked to glnL (relation type not given)
* glnL -> glnG (phosphorylation)
* glnG => glnA
* ACOJR9_01655 [cheA]/ACOJR9_05230 [cheA] -> ACOJR9_01685 [cheB]/ACOJR9_05235 [cheB] (phosphorylation)

[Genes]
* ACOJR9_02100: NAD-dependent malic enzyme [K00027; EC 1.1.1.38]
* ccoN (ACOJR9_09915): (GenBank) cytochrome-c oxidase, cbb3-type subunit I [K00404; EC 7.1.1.9]
* ccoO (ACOJR9_09920): cytochrome c oxidase cbb3-type subunit II [K00405]
* ccoP (ACOJR9_09930): cytochrome c oxidase cbb3-type subunit III [K00406]
* petA (ACOJR9_03720): (GenBank) ubiquinol-cytochrome c reductase iron-sulfur subunit [K00411; EC 7.1.1.8]
* cydX (ACOJR9_17795): (GenBank) cytochrome bd-I oxidase subunit CydX [K00424; EC 7.1.1.7]
* ACOJR9_15530: cytochrome ubiquinol oxidase subunit I [K00425; EC 7.1.1.7]
* ACOJR9_16915: cytochrome ubiquinol oxidase subunit I [K00425; EC 7.1.1.7]
* ACOJR9_17805: cytochrome ubiquinol oxidase subunit I [K00425; EC 7.1.1.7]
* cydB (ACOJR9_15535): (GenBank) cytochrome d ubiquinol oxidase subunit II [K00426; EC 7.1.1.7]
* ACOJR9_16920: cytochrome d ubiquinol oxidase subunit II [K00426; EC 7.1.1.7]
* cydB (ACOJR9_17800): (GenBank) cytochrome d ubiquinol oxidase subunit II [K00426; EC 7.1.1.7]
* ACOJR9_01675: CheR family methyltransferase [K00575; EC 2.1.1.80]
* ACOJR9_04950: CheR family methyltransferase [K00575; EC 2.1.1.80]
* ACOJR9_08310: thiolase family protein [K00626; EC 2.3.1.9]
* glnD (ACOJR9_04780): (GenBank) [protein-PII] uridylyltransferase [K00990; EC 2.7.7.59]
* ACOJR9_12055: alkaline phosphatase [K01077; EC 3.1.3.1]
* ACOJR9_12060: alkaline phosphatase [K01077; EC 3.1.3.1]
* ACOJR9_13355: alkaline phosphatase [K01077; EC 3.1.3.1]
* ACOJR9_16850: alkaline phosphatase D family protein [K01113; EC 3.1.3.1]
* glsB (ACOJR9_13350): (GenBank) glutaminase B [K01425; EC 3.5.1.2]
* ACOJR9_17970: serine hydrolase domain-containing protein [K01467; EC 3.5.2.6]
* wecB (ACOJR9_16630): (GenBank) non-hydrolyzing UDP-N-acetylglucosamine 2-epimerase [K01791; EC 5.1.3.14]
* glnA (ACOJR9_15310): (GenBank) glutamate--ammonia ligase [K01915; EC 6.3.1.2]
* ACOJR9_06585: short-chain fatty acid transporter [K02106]
* ACOJR9_18520: COX15/CtaA family protein [K02259; EC 1.17.99.9]
* flgM (ACOJR9_04935): negative regulator of flagellin synthesis FlgM [K02398]
* ACOJR9_05025: flagellin [K02406]
* wecC (ACOJR9_16625): (GenBank) UDP-N-acetyl-D-mannosamine dehydrogenase [K02472; EC 1.1.1.336]
* pomA (ACOJR9_12695): chemotaxis protein MotA [K02556]
* ACOJR9_01655: chemotaxis protein CheA [K03407; EC 2.7.13.3]
* ACOJR9_05230: chemotaxis protein CheA [K03407; EC 2.7.13.3]
* ACOJR9_01685: protein-glutamate methylesterase/protein-glutamine glutaminase [K03412; EC 3.1.1.61, 3.5.1.44]
* ACOJR9_05235: protein-glutamate methylesterase/protein-glutamine glutaminase [K03412; EC 3.1.1.61, 3.5.1.44]
* csrA (ACOJR9_05325): carbon storage regulator [K03563]
* ACOJR9_03850: DegQ family serine endoprotease [K04771; EC 3.4.21.107]
* uraH (ACOJR9_07730): (GenBank) hydroxyisourate hydrolase [K07127; EC 3.5.2.17]
* msrP (ACOJR9_08605): methionine sulfoxide reductase catalytic subunit [K07147; EC 1.8.-.-]
* phoR (ACOJR9_03475): (GenBank) phosphate regulon sensor histidine kinase PhoR [K07636; EC 2.7.13.3]
* ACOJR9_06910: ATP-binding protein [K07637; EC 2.7.13.3]
* envZ (ACOJR9_18205): (GenBank) two-component system sensor histidine kinase EnvZ [K07638; EC 2.7.13.3]
* ACOJR9_02160: ATP-binding protein [K07640; EC 2.7.13.3]
* ACOJR9_09025: heavy metal sensor histidine kinase [K07644; EC 2.7.13.3]
* arcB (ACOJR9_15105): (GenBank) aerobic respiration two-component sensor histidine kinase ArcB [K07648; EC 2.7.13.3]
* phoB (ACOJR9_03470): two-component system, OmpR family, phosphate regulon response regulator PhoB [K07657]
* ompR (ACOJR9_18200): two-component system, OmpR family, phosphate regulon response regulator OmpR [K07659]
* ACOJR9_03995: sensor histidine kinase [K07675; EC 2.7.13.3]
* ACOJR9_01975: 7TM diverse intracellular signaling domain-containing protein [K07678; EC 2.7.13.3]
* glnL (ACOJR9_15320): (GenBank) nitrogen regulation protein NR(II) [K07708; EC 2.7.13.3]
* ACOJR9_06165: sensor histidine kinase [K07711; EC 2.7.13.3]
* glnG (ACOJR9_15325): two-component system, NtrC family, nitrogen regulation response regulator GlnG [K07712]
* ACOJR9_15045: sensor histidine kinase [K07778; EC 2.7.13.3]
* ACOJR9_14000: efflux RND transporter permease subunit [K07787]
* ACOJR9_04560: ATP-binding cassette domain-containing protein [K09697; EC 7.2.2.4]
* ACOJR9_05115: sensor histidine kinase [K10942; EC 2.7.13.3]
* ACOJR9_16900: ATP-binding protein [K11354; EC 2.7.13.3]
* tolC (ACOJR9_03140): outer membrane protein [K12340]
* ACOJR9_04020: ATP-binding protein [K20975; EC 2.7.13.3]
* ACOJR9_06645: low molecular weight protein-tyrosine-phosphatase [K25307; EC 3.1.3.48]

Name of this pathway: Two-component system - Alteromonas ulvae
KEGG pathway auv02020
Class: Environmental Information Processing > Signal transduction
